Organism: Triticum urartu
Source: PlantRegMap
Method: promoter scan with the factor's binding motif, no further support

Genes with the motif in their promoter (340):
TRIUR3_31645, TRIUR3_27672, EPlTURG00000002055, TRIUR3_32911, TRIUR3_13599, TRIUR3_21443, TRIUR3_21039, TRIUR3_32673, TRIUR3_11165, TRIUR3_24119, TRIUR3_10781, TRIUR3_14706, TRIUR3_21431, TRIUR3_14124, TRIUR3_33067, TRIUR3_02865, TRIUR3_18857, TRIUR3_09675, TRIUR3_01608, TRIUR3_26424, TRIUR3_21991, TRIUR3_24987, TRIUR3_04992, TRIUR3_10108, TRIUR3_00418,
TRIUR3_33435, TRIUR3_02249, TRIUR3_35342, TRIUR3_00716, EPlTURG00000001588, TRIUR3_08201, TRIUR3_27298, TRIUR3_34116, TRIUR3_05676, TRIUR3_34790, TRIUR3_33509, TRIUR3_11158, TRIUR3_33656, TRIUR3_33872, TRIUR3_10240, TRIUR3_05918, TRIUR3_25123, TRIUR3_20656, TRIUR3_10257, TRIUR3_29042, TRIUR3_29939, TRIUR3_33582, TRIUR3_10336, TRIUR3_31566, TRIUR3_27020,
TRIUR3_24662, TRIUR3_02561, TRIUR3_34750, TRIUR3_21264, EPlTURG00000001361, TRIUR3_27145, TRIUR3_25133, TRIUR3_03956, TRIUR3_16132, TRIUR3_28541, TRIUR3_23717, TRIUR3_06691, TRIUR3_14707, TRIUR3_13226, TRIUR3_16958, TRIUR3_03685, TRIUR3_02137, TRIUR3_32772, TRIUR3_13640, TRIUR3_08127, TRIUR3_16535, TRIUR3_08222, TRIUR3_34993, TRIUR3_07562, TRIUR3_26269,
TRIUR3_01316, TRIUR3_00622, TRIUR3_20557, TRIUR3_16794, TRIUR3_12681, TRIUR3_33132, TRIUR3_16604, TRIUR3_22103, TRIUR3_34855, TRIUR3_04120, TRIUR3_04673, TRIUR3_26138, EPlTURG00000000846, TRIUR3_09847, TRIUR3_14726, TRIUR3_05801, TRIUR3_33930, TRIUR3_13744, TRIUR3_05608, TRIUR3_27828, EPlTURG00000001443, TRIUR3_12349, TRIUR3_20300, TRIUR3_19161, TRIUR3_25530,
TRIUR3_09555, TRIUR3_00470, TRIUR3_17775, TRIUR3_06656, TRIUR3_04069, EPlTURG00000000414, TRIUR3_12509, TRIUR3_34586, TRIUR3_35198, TRIUR3_14027, TRIUR3_16896, TRIUR3_10620, TRIUR3_11064, TRIUR3_22750, TRIUR3_33172, TRIUR3_08769, TRIUR3_29385, TRIUR3_01088, TRIUR3_08187, TRIUR3_20051, TRIUR3_20784, TRIUR3_01394, TRIUR3_33094, EPlTURG00000001480, TRIUR3_08749,
TRIUR3_20984, TRIUR3_02420, TRIUR3_22823, TRIUR3_04251, TRIUR3_26059, TRIUR3_23673, TRIUR3_15268, TRIUR3_18983, TRIUR3_10305, TRIUR3_24857, TRIUR3_02393, EPlTURG00000001491, EPlTURG00000001995, TRIUR3_13314, EPlTURG00000001852, TRIUR3_13202, TRIUR3_05238, TRIUR3_23268, TRIUR3_35014, TRIUR3_23010, TRIUR3_26596, TRIUR3_05501, TRIUR3_24700, TRIUR3_08338, TRIUR3_08224,
TRIUR3_11373, TRIUR3_34031, TRIUR3_08011, EPlTURG00000002553, EPlTURG00000000772, TRIUR3_30892, TRIUR3_32613, TRIUR3_16764, TRIUR3_07307, TRIUR3_31014, TRIUR3_26772, TRIUR3_13888, TRIUR3_26281, TRIUR3_26720, EPlTURG00000001460, TRIUR3_02531, TRIUR3_05299, TRIUR3_04059, TRIUR3_18310, TRIUR3_14762, TRIUR3_04943, TRIUR3_24476, TRIUR3_00598, TRIUR3_10823, TRIUR3_04481,
TRIUR3_18461, TRIUR3_30478, EPlTURG00000002394, TRIUR3_25953, TRIUR3_09592, TRIUR3_27173, TRIUR3_33524, TRIUR3_02491, EPlTURG00000001763, EPlTURG00000000456, TRIUR3_29457, TRIUR3_11859, TRIUR3_09337, TRIUR3_01217, TRIUR3_12032, TRIUR3_08863, TRIUR3_02399, TRIUR3_34767, TRIUR3_01651, TRIUR3_07611, TRIUR3_19643, TRIUR3_28420, TRIUR3_20144, TRIUR3_35297, EPlTURG00000001056,
TRIUR3_14330, TRIUR3_19217, TRIUR3_06549, EPlTURG00000002312, TRIUR3_34924, TRIUR3_33122, TRIUR3_32084, TRIUR3_02861, TRIUR3_23552, EPlTURG00000000224, TRIUR3_23821, TRIUR3_06450, TRIUR3_18883, TRIUR3_04601, TRIUR3_08045, TRIUR3_11402, TRIUR3_22943, TRIUR3_07428, TRIUR3_20781, TRIUR3_35253, TRIUR3_05840, TRIUR3_17306, TRIUR3_26682, TRIUR3_18536, TRIUR3_19553,
TRIUR3_08254, TRIUR3_21852, TRIUR3_22731, TRIUR3_29190, TRIUR3_21425, TRIUR3_23290, TRIUR3_30067, EPlTURG00000002370, TRIUR3_28511, TRIUR3_30523, TRIUR3_04867, TRIUR3_12350, TRIUR3_32817, TRIUR3_10800, TRIUR3_07811, TRIUR3_13601, TRIUR3_16186, TRIUR3_20220, TRIUR3_22263, TRIUR3_02511, TRIUR3_26222, TRIUR3_04633, TRIUR3_26012, TRIUR3_15960, TRIUR3_34699,
TRIUR3_11116, TRIUR3_11588, TRIUR3_07227, TRIUR3_10211, TRIUR3_07071, TRIUR3_10902, EPlTURG00000002116, TRIUR3_28102, TRIUR3_20639, TRIUR3_01212, TRIUR3_18875, TRIUR3_05308, TRIUR3_22552, TRIUR3_06928, TRIUR3_26472, TRIUR3_33995, TRIUR3_14790, TRIUR3_33743, TRIUR3_24100, TRIUR3_32185, TRIUR3_17280, TRIUR3_13825, TRIUR3_03730, TRIUR3_07182, TRIUR3_04480,
TRIUR3_09196, TRIUR3_15695, TRIUR3_29033, EPlTURG00000000917, TRIUR3_30083, TRIUR3_24571, TRIUR3_07956, TRIUR3_29611, TRIUR3_24073, TRIUR3_27872, TRIUR3_30324, EPlTURG00000010052, TRIUR3_07903, TRIUR3_07654, TRIUR3_19189, TRIUR3_27025, TRIUR3_13116, TRIUR3_16754, TRIUR3_23522, TRIUR3_13598, TRIUR3_06196, EPlTURG00000000585, EPlTURG00000002369, TRIUR3_24267, TRIUR3_32939,
TRIUR3_21590, TRIUR3_03706, TRIUR3_08095, TRIUR3_18639, TRIUR3_07226, TRIUR3_17921, TRIUR3_04965, TRIUR3_25117, TRIUR3_08191, TRIUR3_17328, TRIUR3_14449, TRIUR3_33160, TRIUR3_14103, TRIUR3_29969, TRIUR3_25784, TRIUR3_19556, TRIUR3_08829, TRIUR3_29325, TRIUR3_18868, TRIUR3_22155, TRIUR3_00941, TRIUR3_05551, TRIUR3_00282, TRIUR3_12530, TRIUR3_05416,
TRIUR3_14302, TRIUR3_14705, TRIUR3_06572, TRIUR3_11912, TRIUR3_23989, TRIUR3_06200, TRIUR3_16967, TRIUR3_33474, TRIUR3_15480, TRIUR3_06267, TRIUR3_04511, EPlTURG00000000171, TRIUR3_13635, TRIUR3_09977, TRIUR3_16069

Regulon: TRIUR3_14210 targets
